Organism: Lichenicoccus roseus. Proteins placed by automatic annotation (unreviewed entries).

Sub-pathway: chorismate from D-erythrose 4-phosphate and phosphoenolpyruvate
Step 2 of 7: 3-dehydroquinate synthase (EC 4.2.3.4); shikimate kinase (EC 2.7.1.71). Genes: aroK (FE263_09860, A0A5R9J793)
  7-phospho-2-dehydro-3-deoxy-D-arabino-heptonate = 3-dehydroquinate + phosphate [RHEA:21968]
  shikimate + ATP = 3-phosphoshikimate + ADP + H(+) [RHEA:13121]
Step 3 of 7: 3-dehydroquinate dehydratase (EC 4.2.1.10). Genes: aroQ (FE263_03220, A0A5R9JGW1)
  3-dehydroquinate = 3-dehydroshikimate + H2O [RHEA:21096]
Step 4 of 7: shikimate dehydrogenase (NADP(+)) (EC 1.1.1.25). Genes: aroE (FE263_08930, A0A5R9J9K2)
  shikimate + NADP(+) = 3-dehydroshikimate + NADPH + H(+) [RHEA:17737]
Step 6 of 7: 3-phosphoshikimate 1-carboxyvinyltransferase (EC 2.5.1.19). Genes: aroA (FE263_13170, A0A5R9J359)
  3-phosphoshikimate + phosphoenolpyruvate = 5-O-(1-carboxyvinyl)-3-phosphoshikimate + phosphate [RHEA:21256]
Step 7 of 7: chorismate synthase (EC 4.2.3.5). Genes: aroC (FE263_15300, A0A5R9J2H2)
  5-O-(1-carboxyvinyl)-3-phosphoshikimate = chorismate + phosphate [RHEA:21020]

Pathway: chorismate biosynthesis (metabolic intermediate biosynthesis) in Lichenicoccus roseus.
